A KEGG organism pathway
Organism: Algoriphagus halophilus (Prokaryotes > Bacteria > Bacteroidota > Algoriphagus)
Derived from the reference map by orthology, which does not show that the pathway is active here.
Only part of this genome's gene assignments is listed here.

Reactions
- Malonyl-[acp] methyl ester => 3-Ketoglutaryl-[acp] methyl ester. Malonyl-[acp] methyl ester + Malonyl-[acyl-carrier protein] <=> 3-Ketoglutaryl-[acp] methyl ester + CO2 + Acyl-carrier protein (R10115, EC 2.3.1.179). Catalysed by 3-oxoacyl-[acyl-carrier-protein] synthase II: fabF (V8V91_25285).
- 3-Ketoglutaryl-[acp] methyl ester => 3-Hydroxyglutaryl-[acp] methyl ester. 3-Ketoglutaryl-[acp] methyl ester + NADPH + H+ <=> 3-Hydroxyglutaryl-[acp] methyl ester + NADP+ (R10116, EC 1.1.1.100). Catalysed by 3-oxoacyl-[acyl-carrier protein] reductase: fabG (V8V91_20610).
- Glutaryl-[acp] methyl ester => 3-Ketopimeloyl-[acp] methyl ester. Glutaryl-[acp] methyl ester + Malonyl-[acyl-carrier protein] <=> 3-Ketopimeloyl-[acp] methyl ester + CO2 + Acyl-carrier protein (R10119, EC 2.3.1.179). Catalysed by 3-oxoacyl-[acyl-carrier-protein] synthase II: fabF.
- 3-Ketopimeloyl-[acp] methyl ester => 3-Hydroxypimeloyl-[acp] methyl ester. 3-Ketopimeloyl-[acp] methyl ester + NADPH + H+ <=> 3-Hydroxypimeloyl-[acp] methyl ester + NADP+ (R10120, EC 1.1.1.100). Catalysed by 3-oxoacyl-[acyl-carrier protein] reductase: fabG.

The pathway described above: Biotin metabolism - Algoriphagus halophilus
KEGG pathway ahap00780
Class: Metabolism > Metabolism of cofactors and vitamins

Biotin (vitamin H or vitamin B7) is the essential cofactor of biotin-dependent carboxylases, such as pyruvate carboxylase and acetyl-CoA carboxylase. Mammals cannot synthesize biotin, while in bacteria, fungi, and plants it is synthesized from pimelate thioester through different pathways. In E. coli and many organisms, pimelate thioester is derived from malonyl-ACP. The pathway starts with the methylation to malonyl-ACP methyl ester, followed by the fatty acid chain elongation cycle to form pimeloyl-ACP methyl ester, which is then demethylated to form pimeloyl-ACP. Pimeloyl-ACP is converted to biotin through the final four steps in the biotin bicyclic ring assembly, which are conserved among biotin-producing organisms. In B. subtilis, biotin is derived from pimeloyl-ACP formed by oxidative cleavage of long-chain acyl-ACPs. Some bacteria synthesize biotin from pimeloyl-CoA derived from pimelate. Biotin is covalently attached to biotin-dependent carboxylase by biotin protein ligase, also known as holocarboxylase synthase in mammals, to form an active holocarboxylase. After degradation of the biotinylated carboxylase into biocytin, it is further degraded by biotinidase to release free biotin, which is recycled in holocarboxylase synthesis. Biotin is catabolized by beta-oxidation of the valeric acid side chain or oxidation of sulfur in the heterocyclic ring.
